Organism: Desulfobacula toluolica Tol2. Proteins placed by automatic annotation (unreviewed entries).

Member: 6-carboxytetrahydropterin synthase (EC 4.1.2.50). Genes: queD (TOL2_C37530, K0NBU6), ptpS (TOL2_C37050, K0NSA5)
  7,8-dihydroneopterin 3'-triphosphate + H2O = 6-carboxy-5,6,7,8-tetrahydropterin + triphosphate + acetaldehyde + 2 H(+) [RHEA:27966]
Member: 7-carboxy-7-deazaguanine synthase (EC 4.3.99.3). Genes: queE (TOL2_C37540, K0NML0)
  6-carboxy-5,6,7,8-tetrahydropterin + H(+) = 7-carboxy-7-carbaguanine + NH4(+) [RHEA:27974]
Member: 7-cyano-7-deazaguanine synthase (EC 6.3.4.20). Genes: queC (TOL2_C37550, K0NK54)
  7-carboxy-7-carbaguanine + NH4(+) + 2 ATP = 7-cyano-7-carbaguanine + 2 AMP + 2 diphosphate + 2 H(+) [RHEA:27982]

Pathway: 7-cyano-7-deazaguanine biosynthesis (purine metabolism) in Desulfobacula toluolica Tol2.
